Organism: Mobilitalea sibirica. Proteins placed by automatic annotation (unreviewed entries).

Member: glycine hydroxymethyltransferase (EC 2.1.2.1). Genes: glyA (I5677_06640, A0A8J7H294)
  (6R)-5,10-methylene-5,6,7,8-tetrahydrofolate + glycine + H2O = (6S)-5,6,7,8-tetrahydrofolate + L-serine [RHEA:15481]
Member: methylenetetrahydrofolate reductase (NADH) (EC 1.5.1.54); methylenetetrahydrofolate reductase [NAD(P)H] (EC 1.5.1.20). Genes: metF (I5677_07990, A0A8J7HB88)
  (6S)-5-methyl-5,6,7,8-tetrahydrofolate + NAD(+) = (6R)-5,10-methylene-5,6,7,8-tetrahydrofolate + NADH + H(+) [RHEA:19821]
Member: formate--tetrahydrofolate ligase (EC 6.3.4.3). Genes: fhs (I5677_15345, A0A8J7HCE4)
  (6S)-5,6,7,8-tetrahydrofolate + formate + ATP = (6R)-10-formyltetrahydrofolate + ADP + phosphate [RHEA:20221]
Member: methylenetetrahydrofolate dehydrogenase (NADP(+)) (EC 1.5.1.5); methenyltetrahydrofolate cyclohydrolase (EC 3.5.4.9). Genes: folD (I5677_15830, A0A8J7KXX4)
  (6R)-5,10-methylene-5,6,7,8-tetrahydrofolate + NADP(+) = (6R)-5,10-methenyltetrahydrofolate + NADPH [RHEA:22812]
  (6R)-5,10-methenyltetrahydrofolate + H2O = (6R)-10-formyltetrahydrofolate + H(+) [RHEA:23700]
Other members. Genes: I5677_06715 (A0A8J7H2A3)

Pathway: tetrahydrofolate interconversion (one-carbon metabolism) in Mobilitalea sibirica.
